Propanoate metabolism in Natranaerovirga pectinivora DSM 24629
Subsystem of AGORA2 Natranaerovirga pectinivora DSM 24629, a genome-scale metabolic model of Natranaerovirga pectinivora DSM 24629, version 2.01. It holds 8 reactions and 3 genes.
Reactions are grouped by the subsystem they have in other AGORA2 strains.

1. 2-Oxobutanoate formate lyase (OBTFL), EC 2.3.1.54
   2-Oxobutanoate + Coenzyme A -> Formate + Propanoyl-CoA  (cytoplasm)
   Genes: Natranaerovirga_pectinivora_DSM_24629__.RAST.CDS.2449

2. 2-Methylcitrate Synthase (MCITS), EC 2.3.3.5
   Water + Oxaloacetate + Propanoyl-CoA -> 2-methylcitrate(3-) + Coenzyme A + proton  (cytoplasm)

3. 2-methylcitrate dehydratase (MCITD), EC 4.2.1.79
   2-methylcitrate(3-) -> (Z)-but-2-ene-1,2,3-tricarboxylate + Water  (cytoplasm)

4. 2-methylisocitrate dehydratase (MICITD), EC 4.2.1.99
   (Z)-but-2-ene-1,2,3-tricarboxylate + Water -> (2S,3R)-3-hydroxybutane-1,2,3-tricarboxylate  (cytoplasm)

5. methylisocitrate lyase (MCITL2), EC 4.1.3.30
   (2S,3R)-3-hydroxybutane-1,2,3-tricarboxylate <-> Pyruvate + Succinate  (cytoplasm)

6. Phosphate acetyltransferase (PTA2), EC 2.3.1.8
   hydrogenphosphate + Propanoyl-CoA -> Coenzyme A + Propanoyl phosphate  (cytoplasm)
   Genes: Natranaerovirga_pectinivora_DSM_24629__.RAST.CDS.260

7. Propionate kinase (PPAKr), EC 2.7.2.1
   ADP + Propanoyl phosphate <-> ATP + Propionate  (cytoplasm)
   Genes: Natranaerovirga_pectinivora_DSM_24629__.RAST.CDS.261

8. Acetate Coenzyme A Ligase (ADP-Forming) (ACCOAL), EC 6.2.1.13
   ATP + Coenzyme A + Propionate -> ADP + hydrogenphosphate + Propanoyl-CoA  (cytoplasm)